Organism: Thauera humireducens. Proteins placed by automatic annotation (unreviewed entries).

Sub-pathway: FAD from FMN
Step 1 of 1: FAD synthase (EC 2.7.7.2); riboflavin kinase (EC 2.7.1.26). Genes: AC731_002305 (A0A140IDQ5)
  FMN + ATP + H(+) = FAD + diphosphate [RHEA:17237]
  riboflavin + ATP = FMN + ADP + H(+) [RHEA:14357]

Pathway: FAD biosynthesis (cofactor biosynthesis) in Thauera humireducens.
